L-leucine degradation in Microthlaspi erraticum

Class: Amino-acid degradation. Proteins placed by automatic annotation (unreviewed entries).

Sub-pathway: (S)-3-hydroxy-3-methylglutaryl-CoA from 3-isovaleryl-CoA
Step 2 of 3: methylcrotonoyl-CoA carboxylase (EC 6.4.1.4). Genes: MERR_LOCUS12476 (A0A6D2IJJ4)
  3-methylbut-2-enoyl-CoA + hydrogencarbonate + ATP = 3-methyl-(2E)-glutaconyl-CoA + ADP + phosphate + H(+) [RHEA:13589]
